A KEGG organism pathway
Organism: Pseudomonas tructae (Prokaryotes > Bacteria > other Gammaproteobacteria > Pseudomonas)
Genes are placed on KEGG's reference pathway by orthology. The organism may not use every step.

## Reactions
2-Fluorobenzoate => 2-Fluorocyclohexadiene-cis,cis-1,2-diol-1-carboxylate. 2-Fluorobenzoate + NADH + H+ + Oxygen <=> 2-Fluorocyclohexadiene-cis,cis-1,2-diol-1-carboxylate + NAD+ (R08100, EC 1.14.12.10). Catalysed by benzoate/toluate 1,2-dioxygenase subunit alpha: benA (EXN22_01385); benzoate/toluate 1,2-dioxygenase subunit beta: benB (EXN22_01380); benzoate/toluate 1,2-dioxygenase reductase component: EXN22_01375.
2-Fluorobenzoate => 6-Fluorocyclohexadiene-cis,cis-1,2-diol-1-carboxylate. 2-Fluorobenzoate + NADH + H+ + Oxygen <=> 6-Fluorocyclohexadiene-cis,cis-1,2-diol-1-carboxylate + NAD+ (R08101, EC 1.14.12.10). Catalysed by benzoate/toluate 1,2-dioxygenase subunit alpha: benA; benzoate/toluate 1,2-dioxygenase subunit beta: benB; benzoate/toluate 1,2-dioxygenase reductase component: EXN22_01375.
3-Fluorocatechol => 2-Fluoro-cis,cis-muconate. 3-Fluorocatechol + Oxygen <=> 2-Fluoro-cis,cis-muconate (R08114, EC 1.13.11.1). Catalysed by catechol 1,2-dioxygenase: catA (EXN22_01355).
5-Fluoromuconolactone => 2-Maleylacetate. 5-Fluoromuconolactone + H2O <=> 2-Maleylacetate + Hydrofluoric acid (R08120, EC 3.1.1.45). Catalysed by carboxymethylenebutenolidase: EXN22_11750.
4-Fluorocatechol => 3-Fluoro-cis,cis-muconate. 4-Fluorocatechol + Oxygen <=> 3-Fluoro-cis,cis-muconate (R08115, EC 1.13.11.1). Catalysed by catechol 1,2-dioxygenase: catA.
3-Fluoro-cis,cis-muconate <=> 4-Fluoromuconolactone (R08116, EC 5.5.1.1). Catalysed by muconate cycloisomerase: EXN22_01365.
4-Fluoromuconolactone => 2-Maleylacetate. 4-Fluoromuconolactone + H2O <=> 2-Maleylacetate + Hydrofluoric acid (R08121, EC 3.1.1.45). Catalysed by carboxymethylenebutenolidase: EXN22_11750.
3-Fluorobenzoate => 3-Fluorocyclohexadiene-cis,cis-1,2-diol-1-carboxylate. 3-Fluorobenzoate + NADH + Oxygen + H+ <=> 3-Fluorocyclohexadiene-cis,cis-1,2-diol-1-carboxylate + NAD+ (R08108, EC 1.14.12.10). Catalysed by benzoate/toluate 1,2-dioxygenase subunit alpha: benA; benzoate/toluate 1,2-dioxygenase subunit beta: benB; benzoate/toluate 1,2-dioxygenase reductase component: EXN22_01375.
3-Fluorocyclohexadiene-cis,cis-1,2-diol-1-carboxylate => 3-Fluorocatechol. 3-Fluorocyclohexadiene-cis,cis-1,2-diol-1-carboxylate + NAD+ <=> 3-Fluorocatechol + NADH + CO2 + H+ (R08111, EC 1.3.1.25). Catalysed by dihydroxycyclohexadiene carboxylate dehydrogenase: EXN22_01370.
3-Fluorobenzoate => 5-Fluorocyclohexadiene-cis,cis-1,2-diol-1-carboxylate. 3-Fluorobenzoate + NADH + H+ + Oxygen <=> 5-Fluorocyclohexadiene-cis,cis-1,2-diol-1-carboxylate + NAD+ (R08109, EC 1.14.12.10). Catalysed by benzoate/toluate 1,2-dioxygenase subunit alpha: benA; benzoate/toluate 1,2-dioxygenase subunit beta: benB; benzoate/toluate 1,2-dioxygenase reductase component: EXN22_01375.
5-Fluorocyclohexadiene-cis,cis-1,2-diol-1-carboxylate => 4-Fluorocatechol. 5-Fluorocyclohexadiene-cis,cis-1,2-diol-1-carboxylate + NAD+ <=> 4-Fluorocatechol + NADH + CO2 + H+ (R08112, EC 1.3.1.25). Catalysed by dihydroxycyclohexadiene carboxylate dehydrogenase: EXN22_01370.
4-Fluorobenzoate => 4-Fluorocyclohexadiene-cis,cis-1,2-diol-1-carboxylate. 4-Fluorobenzoate + NADH + H+ + Oxygen <=> 4-Fluorocyclohexadiene-cis,cis-1,2-diol-1-carboxylate + NAD+ (R08110, EC 1.14.12.10). Catalysed by benzoate/toluate 1,2-dioxygenase subunit alpha: benA; benzoate/toluate 1,2-dioxygenase subunit beta: benB; benzoate/toluate 1,2-dioxygenase reductase component: EXN22_01375.
4-Fluorocyclohexadiene-cis,cis-1,2-diol-1-carboxylate => 4-Fluorocatechol. 4-Fluorocyclohexadiene-cis,cis-1,2-diol-1-carboxylate + NAD+ <=> 4-Fluorocatechol + NADH + CO2 + H+ (R08113, EC 1.3.1.25). Catalysed by dihydroxycyclohexadiene carboxylate dehydrogenase: EXN22_01370.

This pathway is Fluorobenzoate degradation - Pseudomonas tructae.
KEGG pathway ptk00364
Class: Metabolism > Xenobiotics biodegradation and metabolism
